One subsystem of EMBL GEMs Saccharibacter floricola DSM 15669, a genome-scale metabolic model of Saccharibacter floricola DSM 15669: 12 reactions and 6 genes.
The model file names no subsystems; reactions are grouped by the subsystem or pathway that their identifiers have in BiGG, VMH, KEGG or MetaCyc, so a group may be only a fragment of its pathway.

- 2-Dehydro-D-gluconate [extracellular space] ⇌ 2-Dehydro-D-gluconate [periplasm]. Ketogluconate transport via diffusion  extracellular to periplasm, no gene assigned.
- 3-Oxoadipate [extracellular space] ⇌ 3-Oxoadipate [periplasm]. 3OXOADPt LPAREN ex RPAREN, no gene assigned.
- Fe-enterobactin [extracellular space] + H+ [periplasm] → H+ [cytosol] + Fe-enterobactin [periplasm]. Fe-enterobactin transport via ton system (extracellular), no gene assigned.
- Guanine [extracellular space] ⇌ Guanine [periplasm]. Guanine transport via diffusion (extracellular to periplasm), encoded by WP_018979147.1 or WP_018980296.1.
- 4-Hydroxyphenylacetate [extracellular space] ⇌ 4-Hydroxyphenylacetate [periplasm]. 4-hydroxyphenylacetate transport via diffusion (extracellular to periplasm), encoded by WP_018979921.1.
- KDO(2)-lipid IV(A) [periplasm] → KDO(2)-lipid IV(A) [extracellular space]. KDO(2)-lipid IV A transport via vector (periplasm to extracellular), no gene assigned.
- H+ [periplasm] + Salmochelin-S4-Fe-III [extracellular space] → H+ [cytosol] + Salmochelin-S4-Fe-III [periplasm]. Salmochelin S4 Fe III transport via ton system extracellular, no gene assigned.
- Toluene [extracellular space] ⇌ Toluene [periplasm]. Toluene  outer membrane porin transport, encoded by WP_018979147.1 or WP_018980296.1.
- Novobiocin [extracellular space] ⇌ Novobiocin [periplasm]. Novobiocin transport via diffusion (extracellular to periplasm), spontaneous (no gene).
- H+ [periplasm] + Novobiocin [periplasm] → H+ [cytosol] + Novobiocin [extracellular space]. Novobiocin transport via TolC system, encoded by WP_018979841.1 and WP_018980712.1 and WP_018980713.1.
- Rifampin [extracellular space] ⇌ Rifampin [periplasm]. Rifampin transport via diffusion (extracellular to periplasm), spontaneous (no gene).
- H+ [periplasm] + Rifampin [periplasm] → H+ [cytosol] + Rifampin [extracellular space]. Rifampin transport via TolC system, encoded by WP_018979841.1 and WP_018980712.1 and WP_018980713.1.

Genes: WP_018979147.1, WP_018980296.1, WP_018979921.1, WP_018979841.1, WP_018980712.1, WP_018980713.1

Subsystem: Transport, Outer Membrane